Organism: Coffea canephora
Source: MapMan bin assignment (PLAZA 5.0)

Bifunctional and pyrophosphorylase (1):
Cc02_g39660

MapMan bin: Carbohydrate metabolism > nucleotide sugar biosynthesis > GDP-L-fucose biosynthesis > salvage biosynthesis
Identifier: 3.13.2.2
Parent bin: Carbohydrate metabolism > nucleotide sugar biosynthesis > GDP-L-fucose biosynthesis
Child terms with annotated genes: Carbohydrate metabolism > nucleotide sugar biosynthesis > GDP-L-fucose biosynthesis > salvage biosynthesis > bifunctional L-fucokinase and GDP-L-fucose pyrophosphorylase (1)
